One subsystem of 228230.4 (emmamglass/ProbioticsAndWomensHealth), a genome-scale metabolic model of Mycolicibacterium canariasense: 3 reactions and 8 genes.
The model file names no subsystems; reactions are grouped by the subsystem or pathway that their identifiers have in BiGG, VMH, KEGG or MetaCyc, so a group may be only a fragment of its pathway.
Gene identifiers with a prefix, such as mtea:DK419_23190, appear to be sequence matches in KEGG and can belong to other species.

- 1-Hydroxy-2-naphthoate + NADH + O2 + 2 H+ -> 1,2-Naphthalenediol + H2O + NAD + CO2 in the cytosol. 1-Hydroxy-2-Naphthoate,Nadh:Oxygen Oxidoreductase (2-Hydroxylating, Decarboxylating) (EC 1.14.13.1, 1.14.13.135), encoded by mtea:DK419_23190 or rfo:REIFOR_01293 or psee:FRP1_25465 or mprt:ET475_03595 or mtun:MTUNDRAET4_0963 or splu:LK06_030470.
- 2,3-Dihydroxy-2'-carboxybiphenyl + O2 -> 2-Hydroxy-6-oxo-6-(2-carboxyphenyl)-hexa-2,4-dienoate + H+ in the cytosol. rxn07608 (EC 1.13.-.-), encoded by ag:BAC75997.
- Phthalate + NADH + O2 + H+ -> Phthalate 3,4-cis-dihydrodiol + NAD in the cytosol. R09227 (EC 1.14.12.-), encoded by mrh:MycrhN_3146.

Subsystem: Polycyclic aromatic hydrocarbon degradation